TRNA-queuosine biosynthesis in Azospirillum cavernae

Class: tRNA modification. Proteins placed by automatic annotation (unreviewed entries).

Member: preQ1 synthase (EC 1.7.1.13). Genes: queF (D3877_06880, A0A418W2M6)
  7-aminomethyl-7-carbaguanine + 2 NADP(+) = 7-cyano-7-carbaguanine + 2 NADPH + 3 H(+) [RHEA:13409]
Member: tRNA-guanosine(34) preQ1 transglycosylase (EC 2.4.2.29). Genes: tgt (D3877_06875, A0A418W2R3)
  7-aminomethyl-7-carbaguanine + guanosine(34) in tRNA = 7-aminomethyl-7-carbaguanosine(34) in tRNA + guanine [RHEA:24104]
Member: S-adenosylmethionine:tRNA ribosyltransferase-isomerase (EC 2.4.99.17). Genes: queA (D3877_06870, A0A418W2M5)
  7-aminomethyl-7-carbaguanosine(34) in tRNA + S-adenosyl-L-methionine = epoxyqueuosine(34) in tRNA + adenine + L-methionine + 2 H(+) [RHEA:32155]
Member: epoxyqueuosine reductase (EC 1.17.99.6). Genes: queG (D3877_06885, A0A418W2V8)
  epoxyqueuosine(34) in tRNA + AH2 = queuosine(34) in tRNA + A + H2O [RHEA:32159]
